Organism: Vanilla planifolia
Source: MapMan bin assignment (PLAZA 5.0)

Component (3):
HPP92_005534, HPP92_021793, HPP92_013428

Key scaffold component (2):
HPP92_004858, HPP92_003790

Associated component SAP18 (1):
HPP92_025880

Associated component SAP30 (4):
HPP92_006081 HPP92_006082 HPP92_022634 HPP92_025968

Associated component HDC1/Rxt3 (3):
HPP92_003711, HPP92_007640, HPP92_003712

MapMan bin: Chromatin organisation > post-translational histone modification > histone deacetylation > HD1 histone deacetylase family > class-I histone deacetylase activities > SNL-HDA19 histone deacetylase complex
Identifier: 12.3.2.1.1.2
Parent bin: Chromatin organisation > post-translational histone modification > histone deacetylation > HD1 histone deacetylase family > class-I histone deacetylase activities
Child terms with annotated genes: Chromatin organisation > post-translational histone modification > histone deacetylation > HD1 histone deacetylase family > class-I histone deacetylase activities > SNL-HDA19 histone deacetylase complex > deacetylase component HDA19 (3); Chromatin organisation > post-translational histone modification > histone deacetylation > HD1 histone deacetylase family > class-I histone deacetylase activities > SNL-HDA19 histone deacetylase complex > key scaffold component SNL (2); Chromatin organisation > post-translational histone modification > histone deacetylation > HD1 histone deacetylase family > class-I histone deacetylase activities > SNL-HDA19 histone deacetylase complex > associated component SAP18 (1); Chromatin organisation > post-translational histone modification > histone deacetylation > HD1 histone deacetylase family > class-I histone deacetylase activities > SNL-HDA19 histone deacetylase complex > associated component SAP30 (4); Chromatin organisation > post-translational histone modification > histone deacetylation > HD1 histone deacetylase family > class-I histone deacetylase activities > SNL-HDA19 histone deacetylase complex > associated component HDC1/Rxt3 (3)
